Teichoic acid biosynthesis - Lentilactobacillus parabuchneri
KEGG pathway lpar00552
Organism: Lentilactobacillus parabuchneri (Prokaryotes > Bacteria > Bacilli > Lentilactobacillus)
The steps and any description are KEGG's general ones. This genome's genes are matched to them by orthology.
Class: Metabolism > Glycan biosynthesis and metabolism

[Reactions]
CDP-choline + (FucNAc4N)1 (GalNAc)2 (Glc)1 (Rib-ol)1 (P)1 (PP-Und)1 => (Cho)1 (FucNAc4N)1 (GalNAc)2 (Glc)1 (Rib-ol)1 (P)2 (PP-Und)1. CDP-choline + G13199 <=> CMP + G13200 (R12821, EC 2.7.8.-). Catalysed by lipopolysaccharide cholinephosphotransferase: FAM21731_02089, FAM21731_02363.
di-trans,poly-cis-Undecaprenyl diphosphate => di-trans,poly-cis-Undecaprenyl phosphate. di-trans,poly-cis-Undecaprenyl diphosphate + H2O <=> di-trans,poly-cis-Undecaprenyl phosphate + Orthophosphate (R05627, EC 3.6.1.27). Catalysed by undecaprenyl-diphosphatase: FAM21731_01087; undecaprenyl-diphosphatase: FAM21731_02110.
D-Alanine + (DAG)1 (Glc)2 (GlcNAc)1 (Gro)2 (*)1 (P)2 => (Ala)1 (DAG)1 (Glc)2 (GlcNAc)1 (Gro)2 (*)1 (P)2. ATP + D-Alanine + G13185 <=> AMP + Diphosphate + G13186 (R12812, EC 6.1.1.13). Catalysed by D-alanine--poly(phosphoribitol) ligase subunit 1: FAM21731_00885; membrane protein involved in D-alanine export: FAM21731_00884; D-alanine transfer protein: FAM21731_00882; D-alanine--poly(phosphoribitol) ligase subunit 2: FAM21731_00883.
D-Alanine + (DAG)1 (Gal)2 (Glc)1 (Gro)2 (*)1 (P)2 => (Ala)1 (DAG)1 (Gal)2 (Glc)1 (Gro)2 (*)1 (P)2. ATP + D-Alanine + G13192 <=> AMP + Diphosphate + G13193 (R12904, EC 6.1.1.13). Catalysed by D-alanine--poly(phosphoribitol) ligase subunit 1: FAM21731_00885; membrane protein involved in D-alanine export: FAM21731_00884; D-alanine transfer protein: FAM21731_00882; D-alanine--poly(phosphoribitol) ligase subunit 2: FAM21731_00883.
UDP-N-acetyl-D-glucosamine + di-trans,poly-cis-Undecaprenyl phosphate => N-Acetyl-alpha-D-glucosaminyl-diphospho-ditrans,octacis-undecaprenol. UDP-N-acetyl-D-glucosamine + di-trans,poly-cis-Undecaprenyl phosphate <=> N-Acetyl-alpha-D-glucosaminyl-diphospho-ditrans,octacis-undecaprenol + UMP (R12859, EC 2.7.8.33). Catalysed by UDP-GlcNAc:undecaprenyl-phosphate/decaprenyl-phosphate GlcNAc-1-phosphate transferase: FAM21731_02021.
N-Acetyl-alpha-D-glucosaminyl-diphospho-ditrans,octacis-undecaprenol + UDP-N-acetyl-D-mannosamine => N-Acetyl-beta-D-mannosaminyl-(1->4)-N-acetyl-alpha-D-glucosaminyl-diphospho-ditrans,octacis-undecaprenol. UDP-N-acetyl-D-mannosamine + N-Acetyl-alpha-D-glucosaminyl-diphospho-ditrans,octacis-undecaprenol <=> N-Acetyl-beta-D-mannosaminyl-(1->4)-N-acetyl-alpha-D-glucosaminyl-diphospho-ditrans,octacis-undecaprenol + UDP (R06129, EC 2.4.1.187). Catalysed by N-acetylglucosaminyldiphosphoundecaprenol N-acetyl-beta-D-mannosaminyltransferase: FAM21731_01952.
N-Acetyl-beta-D-mannosaminyl-(1->4)-N-acetyl-alpha-D-glucosaminyl-diphospho-ditrans,octacis-undecaprenol + CDP-glycerol => 4-O-[(2R)-1-Glycerophospho]-N-acetyl-beta-D-mannosaminyl-(1->4)-N-acetyl-alpha-D-glucosaminyl-diphospho-ditrans,octacis-undecaprenol. CDP-glycerol + N-Acetyl-beta-D-mannosaminyl-(1->4)-N-acetyl-alpha-D-glucosaminyl-diphospho-ditrans,octacis-undecaprenol <=> CMP + 4-O-[(2R)-1-Glycerophospho]-N-acetyl-beta-D-mannosaminyl-(1->4)-N-acetyl-alpha-D-glucosaminyl-diphospho-ditrans,octacis-undecaprenol (R12860, EC 2.7.8.44). Catalysed by teichoic acid glycerol-phosphate primase: FAM21731_02458.
CDP-glycerol + 4-O-[(2R)-1-Glycerophospho]-N-acetyl-beta-D-mannosaminyl-(1->4)-N-acetyl-alpha-D-glucosaminyl-diphospho-ditrans,octacis-undecaprenol => PolyGroP-WTA. n CDP-glycerol + 4-O-[(2R)-1-Glycerophospho]-N-acetyl-beta-D-mannosaminyl-(1->4)-N-acetyl-alpha-D-glucosaminyl-diphospho-ditrans,octacis-undecaprenol <=> n CMP + PolyGroP-WTA (R12861, EC 2.7.8.12). Catalysed by CDP-glycerol glycerophosphotransferase: FAM21731_02456, FAM21731_01795.
PolyGroP-WTA + UDP-D-glucose => alpha-Glycosylated WTA. n UDP-D-glucose + PolyGroP-WTA <=> n UDP + alpha-Glycosylated WTA (R12862, EC 2.4.1.52). Catalysed by poly(glycerol-phosphate) alpha-glucosyltransferase: FAM21731_01238, FAM21731_00669.
D-Alanine + alpha-Glycosylated WTA => (Ala)1 (Glc)1 (GlcNAc)1 (Gro)2 (ManNAc)1 (*)1 (P)2 (PP-Und)1. ATP + D-Alanine + alpha-Glycosylated WTA <=> AMP + Diphosphate + G13180 (R12863, EC 6.1.1.13). Catalysed by D-alanine--poly(phosphoribitol) ligase subunit 1: FAM21731_00885; membrane protein involved in D-alanine export: FAM21731_00884; D-alanine transfer protein: FAM21731_00882; D-alanine--poly(phosphoribitol) ligase subunit 2: FAM21731_00883.
D-Alanine + beta-Glycosylated WTA => (Ala)1 (Glc)1 (GlcNAc)1 (Gro)1 (ManNAc)1 (Rib-ol)2 (*)1 (P)3 (PP-Und)1. ATP + D-Alanine + beta-Glycosylated WTA <=> AMP + Diphosphate + G13171 (R12867, EC 6.1.1.13). Catalysed by D-alanine--poly(phosphoribitol) ligase subunit 1: FAM21731_00885; membrane protein involved in D-alanine export: FAM21731_00884; D-alanine transfer protein: FAM21731_00882; D-alanine--poly(phosphoribitol) ligase subunit 2: FAM21731_00883.
D-Alanine + alpha-O-GlcNAcylated WTA => (Ala)1 (GlcNAc)2 (Gro)2 (ManNAc)1 (Rib-ol)1 (*)1 (P)3 (PP-Und)1. ATP + D-Alanine + alpha-O-GlcNAcylated WTA <=> AMP + Diphosphate + G13175 (R12871, EC 6.1.1.13). Catalysed by D-alanine--poly(phosphoribitol) ligase subunit 1: FAM21731_00885; membrane protein involved in D-alanine export: FAM21731_00884; D-alanine transfer protein: FAM21731_00882; D-alanine--poly(phosphoribitol) ligase subunit 2: FAM21731_00883.
D-Alanine + beta-O-GlcNAcylated WTA => (Ala)1 (GlcNAc)2 (Gro)2 (ManNAc)1 (Rib-ol)1 (*)1 (P)3 (PP-Und)1. ATP + D-Alanine + beta-O-GlcNAcylated WTA <=> AMP + Diphosphate + G13177 (R12873, EC 6.1.1.13). Catalysed by D-alanine--poly(phosphoribitol) ligase subunit 1: FAM21731_00885; membrane protein involved in D-alanine export: FAM21731_00884; D-alanine transfer protein: FAM21731_00882; D-alanine--poly(phosphoribitol) ligase subunit 2: FAM21731_00883.
D-Alanine + (GlcNAc)2 (Gro)2 (ManNAc)1 (Rib-ol)1 (*)1 (P)3 (PP-Und)1 => (Ala)1 (GlcNAc)2 (Gro)2 (ManNAc)1 (Rib-ol)1 (*)1 (P)3 (PP-Und)1. ATP + D-Alanine + G13178 <=> AMP + Diphosphate + G13179 (R12875, EC 6.1.1.13). Catalysed by D-alanine--poly(phosphoribitol) ligase subunit 1: FAM21731_00885; membrane protein involved in D-alanine export: FAM21731_00884; D-alanine transfer protein: FAM21731_00882; D-alanine--poly(phosphoribitol) ligase subunit 2: FAM21731_00883.
Phosphatidylglycerol + Glc2-DAG => GroP-Glc2DAG. Phosphatidylglycerol + Glc2-DAG <=> 1,2-Diacyl-sn-glycerol + GroP-Glc2DAG (R12900, EC 2.7.8.20). Catalysed by lipoteichoic acid synthase: FAM21731_01807, FAM21731_00475.
Phosphatidylglycerol + GroP-Glc2DAG => Polyglycerolphosphate lipoteichoic acid. n Phosphatidylglycerol + GroP-Glc2DAG <=> n 1,2-Diacyl-sn-glycerol + Polyglycerolphosphate lipoteichoic acid (R12901). Catalysed by lipoteichoic acid synthase: FAM21731_01807, FAM21731_00475.
UDP-D-glucose + 1,2-Diacyl-sn-glycerol => alpha-Glc-DAG. UDP-D-glucose + 1,2-Diacyl-sn-glycerol <=> UDP + alpha-Glc-DAG (R12902, EC 2.4.1.337). Catalysed by 1,2-diacylglycerol 3-alpha-glucosyltransferase: FAM21731_01804.
UDP-D-galactose + alpha-Glc-DAG => GalGlc-DAG. UDP-D-galactose + alpha-Glc-DAG <=> UDP + GalGlc-DAG (R12903, EC 2.4.1.-). Catalysed by 1,2-diacylglycerol-3-alpha-glucose alpha-1,2-galactosyltransferase: FAM21731_01805.
Phosphatidylglycerol + GroP-Gal-Glc-DAG => Polyglycerolphosphate lipoteichoic acid. n Phosphatidylglycerol + GroP-Gal-Glc-DAG <=> n 1,2-Diacyl-sn-glycerol + Polyglycerolphosphate lipoteichoic acid (R12813). Catalysed by lipoteichoic acid synthase: FAM21731_01807, FAM21731_00475.

[Other genes on the map]
FAM21731_01969: Biofilm regulatory protein A precursor [K01005; EC 2.7.8.-]
